A KEGG organism pathway
Organism: Kangiella sediminilitoris (Prokaryotes > Bacteria > other Gammaproteobacteria > Kangiella)
Projected from a reference pathway through KEGG orthologs, so not all of it need apply to this organism.

Reaction sequence 1
Step 1: Pimeloyl-[acyl-carrier protein] => 8-Amino-7-oxononanoate. Pimeloyl-[acyl-carrier protein] + L-Alanine <=> 8-Amino-7-oxononanoate + Acyl-carrier protein + CO2 (R10124, EC 2.3.1.47). Catalysed by 8-amino-7-oxononanoate synthase: KS2013_458.
Step 2: New starting compound: Pimeloyl-CoA => 8-Amino-7-oxononanoate. Pimeloyl-CoA + L-Alanine <=> 8-Amino-7-oxononanoate + CoA + CO2 (R03210, EC 2.3.1.47). Catalysed by 8-amino-7-oxononanoate synthase: KS2013_458.
Step 3: 8-Amino-7-oxononanoate => 7,8-Diaminononanoate. S-Adenosyl-L-methionine + 8-Amino-7-oxononanoate <=> S-Adenosyl-4-methylthio-2-oxobutanoate + 7,8-Diaminononanoate (R03231, EC 2.6.1.62). Catalysed by adenosylmethionine---8-amino-7-oxononanoate aminotransferase: KS2013_2159.
Step 4: 7,8-Diaminononanoate => Dethiobiotin. ATP + 7,8-Diaminononanoate + CO2 <=> ADP + Orthophosphate + Dethiobiotin (R03182, EC 6.3.3.3). Catalysed by dethiobiotin synthetase: KS2013_462.
Step 5: Dethiobiotin => Biotin. Dethiobiotin + Sulfur donor + 2 S-Adenosyl-L-methionine + 2 e- + 2 H+ <=> Biotin + 2 L-Methionine + 2 5'-Deoxyadenosine (R01078, EC 2.8.1.6). Catalysed by biotin synthase: KS2013_457.

Reaction sequence 2 (genes listed for only part of it)
Step 1: Malonyl-[acyl-carrier protein] => Malonyl-[acp] methyl ester. S-Adenosyl-L-methionine + Malonyl-[acyl-carrier protein] <=> S-Adenosyl-L-homocysteine + Malonyl-[acp] methyl ester (R09543, EC 2.1.1.197). Catalysed by malonyl-CoA O-methyltransferase: KS2013_460.
Step 2: Malonyl-[acp] methyl ester => 3-Ketoglutaryl-[acp] methyl ester. Malonyl-[acp] methyl ester + Malonyl-[acyl-carrier protein] <=> 3-Ketoglutaryl-[acp] methyl ester + CO2 + Acyl-carrier protein (R10115, EC 2.3.1.179, 2.3.1.41). Catalysed by 3-oxoacyl-[acyl-carrier-protein] synthase I: KS2013_1702, KS2013_2281; 3-oxoacyl-[acyl-carrier-protein] synthase II: KS2013_1089, KS2013_2284.
Step 3: 3-Ketoglutaryl-[acp] methyl ester => 3-Hydroxyglutaryl-[acp] methyl ester. 3-Ketoglutaryl-[acp] methyl ester + NADPH + H+ <=> 3-Hydroxyglutaryl-[acp] methyl ester + NADP+ (R10116, EC 1.1.1.100). Catalysed by 3-oxoacyl-[acyl-carrier protein] reductase: KS2013_1087, KS2013_2032, KS2013_2283.
Step 4: 3-Hydroxyglutaryl-[acp] methyl ester => Enoylglutaryl-[acp] methyl ester. 3-Hydroxyglutaryl-[acp] methyl ester <=> Enoylglutaryl-[acp] methyl ester + H2O (R10117, EC 4.2.1.59). Catalysed by 3-hydroxyacyl-[acyl-carrier-protein] dehydratase: KS2013_1643.
Step 5: Enoylglutaryl-[acp] methyl ester => Glutaryl-[acp] methyl ester. Reaction R10118. No gene is listed for this step.
Step 6: Glutaryl-[acp] methyl ester => 3-Ketopimeloyl-[acp] methyl ester. Glutaryl-[acp] methyl ester + Malonyl-[acyl-carrier protein] <=> 3-Ketopimeloyl-[acp] methyl ester + CO2 + Acyl-carrier protein (R10119, EC 2.3.1.179, 2.3.1.41). Catalysed by 3-oxoacyl-[acyl-carrier-protein] synthase I: KS2013_1702, KS2013_2281; 3-oxoacyl-[acyl-carrier-protein] synthase II: KS2013_1089, KS2013_2284.
Step 7: 3-Ketopimeloyl-[acp] methyl ester => 3-Hydroxypimeloyl-[acp] methyl ester. 3-Ketopimeloyl-[acp] methyl ester + NADPH + H+ <=> 3-Hydroxypimeloyl-[acp] methyl ester + NADP+ (R10120, EC 1.1.1.100). Catalysed by 3-oxoacyl-[acyl-carrier protein] reductase: KS2013_1087, KS2013_2032, KS2013_2283.
Step 8: 3-Hydroxypimeloyl-[acp] methyl ester => Enoylpimeloyl-[acp] methyl ester. 3-Hydroxypimeloyl-[acp] methyl ester <=> Enoylpimeloyl-[acp] methyl ester + H2O (R10121, EC 4.2.1.59). Catalysed by 3-hydroxyacyl-[acyl-carrier-protein] dehydratase: KS2013_1643.
Step 9: Enoylpimeloyl-[acp] methyl ester => Pimeloyl-[acyl-carrier protein] methyl ester. Reaction R10122. No gene is listed for this step.
Step 10: Pimeloyl-[acyl-carrier protein] methyl ester => Pimeloyl-[acyl-carrier protein]. Pimeloyl-[acyl-carrier protein] methyl ester + H2O <=> Pimeloyl-[acyl-carrier protein] + Methanol (R09725, EC 3.1.1.85). Catalysed by pimeloyl-[acyl-carrier protein] methyl ester esterase: KS2013_459.

Further reactions
* 8-Amino-7-(carboxyamino)nonanoate => Dethiobiotin. 8-Amino-7-(carboxyamino)nonanoate + ATP <=> Dethiobiotin + ADP + Orthophosphate (R12934, EC 6.3.3.3). Catalysed by dethiobiotin synthetase: KS2013_462.
* Biotin => Biotinyl-5'-AMP. ATP + Biotin <=> Diphosphate + Biotinyl-5'-AMP (R01074, EC 6.3.4.15). Catalysed by BirA family transcriptional regulator, biotin operon repressor / biotin---[acetyl-CoA-carboxylase] ligase: KS2013_2003.
* Biotinyl-5'-AMP => Holo-[carboxylase]. Biotinyl-5'-AMP + Apo-[carboxylase] <=> AMP + Holo-[carboxylase] (R05145, EC 6.3.4.15). Catalysed by BirA family transcriptional regulator, biotin operon repressor / biotin---[acetyl-CoA-carboxylase] ligase: KS2013_2003.

This pathway is Biotin metabolism - Kangiella sediminilitoris.
KEGG pathway ksd00780
Class: Metabolism > Metabolism of cofactors and vitamins

Biotin (vitamin H or vitamin B7) is the essential cofactor of biotin-dependent carboxylases, such as pyruvate carboxylase and acetyl-CoA carboxylase. Mammals cannot synthesize biotin, while in bacteria, fungi, and plants it is synthesized from pimelate thioester through different pathways. In E. coli and many organisms, pimelate thioester is derived from malonyl-ACP. The pathway starts with the methylation to malonyl-ACP methyl ester, followed by the fatty acid chain elongation cycle to form pimeloyl-ACP methyl ester, which is then demethylated to form pimeloyl-ACP. Pimeloyl-ACP is converted to biotin through the final four steps in the biotin bicyclic ring assembly, which are conserved among biotin-producing organisms. In B. subtilis, biotin is derived from pimeloyl-ACP formed by oxidative cleavage of long-chain acyl-ACPs. Some bacteria synthesize biotin from pimeloyl-CoA derived from pimelate. Biotin is covalently attached to biotin-dependent carboxylase by biotin protein ligase, also known as holocarboxylase synthase in mammals, to form an active holocarboxylase. After degradation of the biotinylated carboxylase into biocytin, it is further degraded by biotinidase to release free biotin, which is recycled in holocarboxylase synthesis. Biotin is catabolized by beta-oxidation of the valeric acid side chain or oxidation of sulfur in the heterocyclic ring.

Modules complete in this genome
* Biotin biosynthesis, pimeloyl-ACP/CoA => biotin (M00123)
